Organism: Alteraurantiacibacter aestuarii. Proteins placed by automatic annotation (unreviewed entries).

Member: glutathione gamma-glutamate hydrolase (EC 3.4.19.13); gamma-glutamyltransferase (EC 2.3.2.2). Genes: ggt (GRI32_07400, A0A844ZLW6)
  glutathione + H2O = L-cysteinylglycine + L-glutamate [RHEA:28807]
  an S-substituted glutathione + H2O = an S-substituted L-cysteinylglycine + L-glutamate [RHEA:59468]
  an N-terminal (5-L-glutamyl)-[peptide] + an alpha-amino acid = 5-L-glutamyl amino acid + an N-terminal L-alpha-aminoacyl-[peptide] [RHEA:23904]

Pathway: glutathione metabolism (sulfur metabolism) in Alteraurantiacibacter aestuarii.
